Pyridoxine 5'-phosphate biosynthesis in Rhizobium giardinii

Class: Cofactor biosynthesis. Proteins placed by automatic annotation (unreviewed entries).

Sub-pathway: pyridoxine 5'-phosphate from D-erythrose 4-phosphate
Step 4 of 5: 4-hydroxythreonine-4-phosphate dehydrogenase (EC 1.1.1.262). Genes: pdxA (GGD55_005201, A0A7W8UFM1)
  4-(phosphooxy)-L-threonine + NAD(+) = 3-amino-2-oxopropyl phosphate + CO2 + NADH [RHEA:32275]
Step 5 of 5: pyridoxine 5'-phosphate synthase (EC 2.6.99.2). Genes: pdxJ (GGD55_001760, A0A7W8UAU4)
  3-amino-2-oxopropyl phosphate + 1-deoxy-D-xylulose 5-phosphate = pyridoxine 5'-phosphate + phosphate + 2 H2O + H(+) [RHEA:15265]
